Lipid IV(A) biosynthesis in Algoriphagus aquaeductus

Class: Glycolipid biosynthesis. Proteins placed by automatic annotation (unreviewed entries).

Sub-pathway: lipid IV(A) from (3R)-3-hydroxytetradecanoyl-[acyl-carrier-protein] and UDP-N-acetyl-alpha-D-glucosamine
Step 2 of 6: UDP-3-O-acyl-N-acetylglucosamine deacetylase (EC 3.5.1.108); 3-hydroxyacyl-[acyl-carrier-protein] dehydratase (EC 4.2.1.59). Genes: lpxC (CLV31_11397, A0A326RNH1)
  a UDP-3-O-[(3R)-3-hydroxyacyl]-N-acetyl-alpha-D-glucosamine + H2O = a UDP-3-O-[(3R)-3-hydroxyacyl]-alpha-D-glucosamine + acetate [RHEA:67816]
  a (3R)-hydroxyacyl-[ACP] = a (2E)-enoyl-[ACP] + H2O [RHEA:13097]
Step 6 of 6: tetraacyldisaccharide 4'-kinase (EC 2.7.1.130). Genes: lpxK (CLV31_109102, A0A326RSN8)
  a lipid A disaccharide + ATP = a lipid IVA + ADP + H(+) [RHEA:67840]
